S-adenosyl-L-methionine biosynthesis in Maledivibacter halophilus

Class: Amino-acid biosynthesis. Proteins placed by automatic annotation (unreviewed entries).

Sub-pathway: S-adenosyl-L-methionine from L-methionine
Step 1 of 1: methionine adenosyltransferase (EC 2.5.1.6). Genes: metK (SAMN02194393_01423, A0A1T5JX85)
  L-methionine + ATP + H2O = S-adenosyl-L-methionine + phosphate + diphosphate [RHEA:21080]
